Tetrahydrofolate interconversion in Secundilactobacillus paracollinoides

Class: One-carbon metabolism. Proteins placed by automatic annotation (unreviewed entries).

Member: glycine hydroxymethyltransferase (EC 2.1.2.1). Genes: glyA (AYR63_10840, A0A1B2IZW4)
  (6R)-5,10-methylene-5,6,7,8-tetrahydrofolate + glycine + H2O = (6S)-5,6,7,8-tetrahydrofolate + L-serine [RHEA:15481]
Member: methylenetetrahydrofolate reductase (NADH) (EC 1.5.1.54); methylenetetrahydrofolate reductase [NAD(P)H] (EC 1.5.1.20). Genes: AYR63_06965 (A0A1B2IY14)
  (6S)-5-methyl-5,6,7,8-tetrahydrofolate + NAD(+) = (6R)-5,10-methylene-5,6,7,8-tetrahydrofolate + NADH + H(+) [RHEA:19821]
Member: formate--tetrahydrofolate ligase (EC 6.3.4.3). Genes: fhs (AYR63_13345, A0A1B2J162)
  (6S)-5,6,7,8-tetrahydrofolate + formate + ATP = (6R)-10-formyltetrahydrofolate + ADP + phosphate [RHEA:20221]
Member: methylenetetrahydrofolate dehydrogenase (NADP(+)) (EC 1.5.1.5); methenyltetrahydrofolate cyclohydrolase (EC 3.5.4.9). Genes: folD (AYR63_09040, A0A1B2IYZ7)
  (6R)-5,10-methylene-5,6,7,8-tetrahydrofolate + NADP(+) = (6R)-5,10-methenyltetrahydrofolate + NADPH [RHEA:22812]
  (6R)-5,10-methenyltetrahydrofolate + H2O = (6R)-10-formyltetrahydrofolate + H(+) [RHEA:23700]
Member: methenyltetrahydrofolate cyclohydrolase (EC 3.5.4.9); methylenetetrahydrofolate dehydrogenase (NADP(+)) (EC 1.5.1.5). Genes: folD (AYR63_13700, A0A1B2J170)
  (6R)-5,10-methenyltetrahydrofolate + H2O = (6R)-10-formyltetrahydrofolate + H(+) [RHEA:23700]
  (6R)-5,10-methylene-5,6,7,8-tetrahydrofolate + NADP(+) = (6R)-5,10-methenyltetrahydrofolate + NADPH [RHEA:22812]
